# DNA damage response > homologous recombination repair (HR) > Smc5-Smc6 complex > NSE2-SMC5-SMC6 subcomplex > component SMC6

Organism: Malus domestica
Source: MapMan bin assignment (PLAZA 5.0)

Genes assigned to this bin (1):
- MD07G1252300

Identifier: 14.3.6.1.2
Parent bin: DNA damage response > homologous recombination repair (HR) > Smc5-Smc6 complex > NSE2-SMC5-SMC6 subcomplex
